L-dopa degradation II (bacterial) in Paragemmobacter aquarius
Subsystem of Gemmobacter-aquarius (paromita98/RECONSTRUCTION-OF-GENOME-SCALE-METABOLIC-MODEL), a genome-scale metabolic model of Paragemmobacter aquarius. It holds 6 reactions.

1. L-Tryptophan decarboxy-lyase, EC 4.1.1.28, 4.1.1.26, 4.1.1.27
   H+ + L-Tryptophan -> CO2 + Tryptamine  (cytosol)
   KEGG R00685; MetaNetX MNXR101250

2. L-phenylalanine carboxy-lyase (phenylethylamine-forming), EC 4.1.1.28, 4.1.1.26, 4.1.1.27
   H+ + L-Phenylalanine -> CO2 + Phenethylamine  (cytosol)
   KEGG R00699; MetaNetX MNXR102650

3. L-tyrosine carboxy-lyase (tyramine-forming), EC 4.1.1.28, 4.1.1.26, 4.1.1.27
   H+ + L-Tyrosine -> CO2 + Tyramine  (cytosol)
   KEGG R00736; MetaNetX MNXR104990

4. 3,4-Dihydroxy-L-phenylalanine carboxy-lyase, EC 4.1.1.28, 4.1.1.26, 4.1.1.27
   H+ + L-Dopa -> CO2 + Dopamine  (cytosol)
   KEGG R02080; MetaNetX MNXR107302

5. 5-Hydroxy-L-tryptophan decarboxy-lyase, EC 4.1.1.28, 4.1.1.26, 4.1.1.27
   H+ + 5-Hydroxy-L-tryptophan -> CO2 + Serotonin  (cytosol)
   MetaNetX MNXR107676

6. 5-Hydroxykynurenamine decarboxy-lyase, EC 4.1.1.28, 4.1.1.26, 4.1.1.27
   H+ + 5-Hydroxykynurenine -> CO2 + 5-Hydroxykynurenamine  (cytosol)
   MetaNetX MNXR109210